Organism: Mus musculus
Category: Metabolite Pathway / Disease
Propagated by homology from SMP0000319

Description:
Lysosomal Acid Lipase Deficiency, also known as Wolman disease, is predictably enough the result of a specific defect in lysosomal acid lipase. The defect results from a mutation on the 10th chromosome to the LIPA gene. Of interest is that the nature of the particular defect to the LIPA gene can result in two major, and distinct disorders. The first and more severe is the infantile-onset Wolman disease, whereas the other less severe disorder is late-onset cholesteryl ester storage diseas, also known as CESD. These two disorders are the product of mutations to different regions of the LIPA gene. Wolman disease is characterized by increased transaminases in serum, and increased cholesteryl esters and triglycerides in various tissues. Symptoms include anemia, diarrhea, failure to thrive, enlarged liver, malabsorption, steatorrhea and abdominal pain.

Proteins:
WW domain-containing oxidoreductase (Wwox, Q91WL8); Lathosterol oxidase (Sc5d, O88822); UDP-glucuronic acid decarboxylase 1 (Uxs1, Q91XL3); Phosphomevalonate kinase (Pmvk, Q9D1G2); Lysosomal acid lipase/cholesteryl ester hydrolase (Lipa, Q9Z0M5); Hydroxymethylglutaryl-CoA synthase, mitochondrial (Hmgcs2, P54869); Sterol O-acyltransferase 2 (Soat2, O88908)

Metabolites:
(S)-2,3-Epoxysqualene; (S)-5-Diphosphomevalonic acid; 24,25-Dihydrolanosterol; 3-Hydroxy-3-methylglutaryl-CoA; 3-Keto-4-methylzymosterol; 4,4-Dimethyl-5a-cholesta-8,24-dien-3-b-ol; 4,4-Dimethyl-5a-cholesta-8-en-3b-ol; 4,4-Dimethylcholesta-8,14,24-trienol; 4a-Methylzymosterol; 4a-Methylzymosterol-4-carboxylic acid; 5a-Cholest-8-en-3b-ol; 5a-Cholesta-7,24-dien-3b-ol; 7-Dehydrocholesterol; 7-Dehydrodesmosterol; 8-Dehydrocholesterol; Acetoacetyl-CoA; Acetyl-CoA; Adenosine diphosphate; Adenosine triphosphate; Carbon dioxide; Cholesterol; Cholesterol Ester; Coenzyme A; Desmosterol; Dimethylallylpyrophosphate; Farnesyl pyrophosphate; Fatty acid; Formic acid; Geranyl-PP; Isopentenyl pyrophosphate; Lanosterol; Lathosterol; Mevalonic acid; Mevalonic acid-5P; NADP; NADPH; Oxygen; Phosphate; Pyrophosphate; Squalene; Vitamin D3; Water; Zymosterol intermediate 2

Reactions and transport:
1. 2 Acetyl-CoA <=> Acetoacetyl-CoA + Coenzyme A; catalysed by Acetyl-CoA acetyltransferase, cytosolic; in Cytoplasm
2. Water + Acetoacetyl-CoA + Acetyl-CoA => 3-Hydroxy-3-methylglutaryl-CoA + Coenzyme A; catalysed by Hydroxymethylglutaryl-CoA synthase, mitochondrial (Hmgcs2); EC 2.3.3.10; in Cytoplasm
3. 3-Hydroxy-3-methylglutaryl-CoA + NADPH => NADP + Mevalonic acid + Coenzyme A; catalysed by 3-hydroxy-3-methylglutaryl-coenzyme A reductase; EC 1.1.1.34; in Endoplasmic Reticulum
4. Adenosine triphosphate + Mevalonic acid => Mevalonic acid-5P + Adenosine diphosphate; EC 2.7.1.36; in Cytoplasm
5. Adenosine triphosphate + Mevalonic acid-5P => (S)-5-Diphosphomevalonic acid + Adenosine diphosphate; catalysed by Phosphomevalonate kinase (Pmvk); EC 2.7.4.2; in Peroxisome
6. Adenosine triphosphate + (S)-5-Diphosphomevalonic acid => Carbon dioxide + Isopentenyl pyrophosphate + Adenosine diphosphate + Phosphate; EC 4.1.1.33; in Cytoplasm
7. Isopentenyl pyrophosphate <=> Dimethylallylpyrophosphate; EC 5.3.3.2; in Peroxisome
8. Dimethylallylpyrophosphate + Isopentenyl pyrophosphate => Geranyl-PP + Pyrophosphate; catalysed by Geranylgeranyl pyrophosphate synthase, Farnesyl pyrophosphate synthase; in Cytoplasm
9. Isopentenyl pyrophosphate + Geranyl-PP => Farnesyl pyrophosphate + Pyrophosphate; catalysed by Geranylgeranyl pyrophosphate synthase, Farnesyl pyrophosphate synthase; in Cytoplasm
10. 2 Farnesyl pyrophosphate + NADPH => Squalene + 2 Pyrophosphate + NADP; EC 2.5.1.21; in Endoplasmic Reticulum Membrane
11. Oxygen + Squalene + NADPH => Water + (S)-2,3-Epoxysqualene + NADP; EC 1.14.13.132; in Endoplasmic Reticulum Membrane
12. (S)-2,3-Epoxysqualene => Lanosterol; EC 5.4.99.7; in Cytoplasm
13. Lanosterol + 3 Oxygen + 3 NADPH => 4 Water + Formic acid + 4,4-Dimethylcholesta-8,14,24-trienol + 3 NADP; EC 1.14.13.70; in Endoplasmic Reticulum Membrane
14. NADPH + 4,4-Dimethylcholesta-8,14,24-trienol => 4,4-Dimethyl-5a-cholesta-8,24-dien-3-b-ol + NADP; EC 1.3.1.70; in Endoplasmic Reticulum Membrane
15. 4,4-Dimethyl-5a-cholesta-8,24-dien-3-b-ol + 3 Oxygen + 3 NADPH => 4 Water + 4a-Methylzymosterol-4-carboxylic acid + 3 NADP; catalysed by Lathosterol oxidase (Sc5d); EC 1.14.13.72; in Endoplasmic Reticulum Membrane
16. 4a-Methylzymosterol-4-carboxylic acid + NADP => Carbon dioxide + NADPH + 3-Keto-4-methylzymosterol; catalysed by UDP-glucuronic acid decarboxylase 1 (Uxs1); EC 1.1.1.170; in Endoplasmic Reticulum Membrane
17. NADPH + 3-Keto-4-methylzymosterol => 4a-Methylzymosterol + NADP; catalysed by WW domain-containing oxidoreductase (Wwox); in Endoplasmic Reticulum Membrane
18. 4a-Methylzymosterol => Zymosterol intermediate 2; spontaneous; in Cytoplasm
19. Zymosterol intermediate 2 + NADPH => 5a-Cholest-8-en-3b-ol + NADP; EC 1.3.1.72; in Endoplasmic Reticulum Membrane
20. Zymosterol intermediate 2 => 5a-Cholesta-7,24-dien-3b-ol; EC 5.3.3.5; in Endoplasmic Reticulum Membrane
21. 5a-Cholesta-7,24-dien-3b-ol + NADPH <=> Lathosterol + NADP; EC 1.3.1.72; in Endoplasmic Reticulum Membrane
22. Oxygen + Lathosterol + NADPH <=> 2 Water + 7-Dehydrocholesterol + NADP; catalysed by Lathosterol oxidase (Sc5d); EC 1.14.21.6; in Endoplasmic Reticulum Membrane
23. NADPH + 7-Dehydrocholesterol => Cholesterol + NADP; EC 5.3.3.5; in Endoplasmic Reticulum Membrane
24. Cholesterol + Fatty acid => Water + Cholesterol Ester; catalysed by Sterol O-acyltransferase 2 (Soat2) in Peroxisome, Lysosomal acid lipase/cholesteryl ester hydrolase (Lipa); EC 2.3.1.26; in Lysosome
25. 7-Dehydrocholesterol => Vitamin D3; spontaneous; in Cytoplasm
26. 7-Dehydrocholesterol => 8-Dehydrocholesterol; spontaneous; in Cytoplasm
27. Lathosterol => 5a-Cholest-8-en-3b-ol; EC 5.3.3.5; in Endoplasmic Reticulum Membrane
28. 5a-Cholesta-7,24-dien-3b-ol => 7-Dehydrodesmosterol; in Cytoplasm
29. 7-Dehydrodesmosterol + NADPH <=> 7-Dehydrocholesterol + NADP; EC 1.3.1.72; in Endoplasmic Reticulum Membrane
30. 7-Dehydrodesmosterol => Desmosterol; in Cytoplasm
31. Desmosterol + NADPH <=> Cholesterol + NADP; EC 1.3.1.72; in Endoplasmic Reticulum Membrane
32. 4,4-Dimethyl-5a-cholesta-8,24-dien-3-b-ol + NADPH => 4,4-Dimethyl-5a-cholesta-8-en-3b-ol + NADP; EC 1.3.1.72; in Endoplasmic Reticulum Membrane
33. Lanosterol + NADPH <=> 24,25-Dihydrolanosterol + NADP; EC 1.3.1.72; in Endoplasmic Reticulum Membrane

Linked pathways:
Butyrate Metabolism (SMP0000073) via Acetoacetyl-CoA; Valine, Leucine, and Isoleucine Degradation (SMP0000032) via Acetyl-CoA; Bile Acid Biosynthesis (SMP0000035) via Cholesterol; Fatty Acid Metabolism (SMP0000051) via Acetyl-CoA; Tryptophan Metabolism (SMP0000063) via Acetyl-CoA; Pyruvate Metabolism (SMP0000060) via Acetyl-CoA, Acetoacetyl-CoA; Steroidogenesis (SMP0000130) via Cholesterol

References:
PMID 27809430, PMID 16141072, PMID 15489334, PMID 2055458, PMID 10401001, PMID 21183079, PMID 12020352, PMID 10101267

Pathway: Lysosomal Acid Lipase Deficiency (Wolman Disease) (SMP0120512, PW121766)